Organism: Pseudomonas fluorescens SBW25
Source: PFLU216595Cyc 22.5 (computationally predicted pathway/genome database)

Steps:
1. 5-hydroxy-CTP + H2O => 5-hydroxy-CMP + diphosphate + H+ (EC 3.6.1)
   no enzyme is linked to this step in the database
2. dUTP + H2O => H+ + dUMP + diphosphate (EC 3.6.1.23, 3.6.1.9)
   enzyme: deoxyuridine 5'-triphosphate nucleotidohydrolase, encoded by PFLU_RS29455
3. dCTP + H2O => H+ + dCMP + diphosphate (EC 3.6.1.9, 3.6.1.12, 3.6.1.65)
   no enzyme is linked to this step in the database

Genes (2): PFLU_RS29455, PFLU_RS22090

This is the pathway pyrimidine deoxyribonucleotides dephosphorylation

Identifier: PWY-7206
Pathway class: Metabolic Clusters; Pyrimidine Deoxyribonucleoside Degradation
Evidence: computational
